Protein sumoylation in Coccomyxa subellipsoidea C-169

Class: Protein modification. Proteins placed by automatic annotation (unreviewed entries).

Other members. Genes: COCSUDRAFT_48449 (I0YR66), COCSUDRAFT_41448 (I0Z0J0), COCSUDRAFT_46053 (I0Z6T6)
